PHAs Metabolism in Moraxella caviae CCUG 355
Subsystem of EMBL GEMs Moraxella caviae CCUG 355, a genome-scale metabolic model of Moraxella caviae CCUG 355. It holds 10 reactions and 1 gene.
The model file names no subsystems; reactions are grouped by the subsystem or pathway that their identifiers have in BiGG, VMH, KEGG or MetaCyc, so a group may be only a fragment of its pathway.

1. 3 Hydroxyacyl ACPCoA Transacylase (3HAACOAT100)
   (R)-3-Hydroxydecanoyl-[acyl-carrier protein] + Coenzyme A <=> Acyl carrier protein + (R)-Hydroxydecanoyl-CoA  (cytosol)

2. 3 Hydroxyacyl ACPCoA Transacylase (3HAACOAT120)
   (R)-3-Hydroxydodecanoyl-[acyl-carrier protein] + Coenzyme A <=> Acyl carrier protein + (R)-3-Hydroxydodecanoyl-CoA  (cytosol)

3. 3 Hydroxyacyl ACPCoA Transacylase (3HAACOAT140)
   (R)-3-Hydroxytetradecanoyl-[acyl-carrier protein] + Coenzyme A <=> Acyl carrier protein + (R)-3-hydroxytetradecanoyl-coa  (cytosol)

4. 3 Hydroxyacyl ACPCoA Transacylase (3HAACOAT60)
   (R)-3-Hydroxyhexanoyl-[acyl-carrier protein] + Coenzyme A <=> Acyl carrier protein + (R)-Hydroxyhexanoyl-CoA  (cytosol)

5. 3 Hydroxyacyl ACPCoA Transacylase (3HAACOAT80)
   (R)-3-Hydroxyoctanoyl-[acyl-carrier protein] + Coenzyme A <=> Acyl carrier protein + (R)-Hydroxyoctanoyl-CoA  (cytosol)

6. 3R  3 Hydroxyacyl CoANADP oxidoreductase (RHACOAR80), EC 1.1.1.36
   3-Oxooctanoyl-CoA + H+ + Nicotinamide adenine dinucleotide phosphate - reduced <=> Nicotinamide adenine dinucleotide phosphate + (R)-Hydroxyoctanoyl-CoA  (cytosol)
   Genes: WP_078277089.1

7. 3R  3 Hydroxyacyl CoANADP oxidoreductase (RHACOAR60), EC 1.1.1.36
   3-Oxohexanoyl-CoA + H+ + Nicotinamide adenine dinucleotide phosphate - reduced <=> Nicotinamide adenine dinucleotide phosphate + (R)-Hydroxyhexanoyl-CoA  (cytosol)
   Genes: WP_078277089.1

8. 3R  3 Hydroxyacyl CoANADP oxidoreductase (RHACOAR140), EC 1.1.1.36
   3-Oxotetradecanoyl-CoA + H+ + Nicotinamide adenine dinucleotide phosphate - reduced <=> Nicotinamide adenine dinucleotide phosphate + (R)-3-hydroxytetradecanoyl-coa  (cytosol)
   Genes: WP_078277089.1

9. R  Hydroxyacyl CoANADP oxidoreductase (RHACOAR120)
   3-Oxododecanoyl-CoA + H+ + Nicotinamide adenine dinucleotide phosphate - reduced <=> Nicotinamide adenine dinucleotide phosphate + (R)-3-Hydroxydodecanoyl-CoA  (cytosol)
   Genes: WP_078277089.1

10. 3R  3 Hydroxyacyl CoANADP oxidoreductase (RHACOAR100), EC 1.1.1.36
   3-Oxodecanoyl-CoA + H+ + Nicotinamide adenine dinucleotide phosphate - reduced <=> Nicotinamide adenine dinucleotide phosphate + (R)-Hydroxydecanoyl-CoA  (cytosol)
   Genes: WP_078277089.1